A KEGG organism pathway
Organism: Embiotoca jacksoni (black perch) (Eukaryotes > Animals > Fishes > other Teleostei)
The steps and any description are KEGG's general ones. This genome's genes are matched to them by orthology.

Reaction sequence 1:
1. Propanoyl-CoA => (S)-Methylmalonyl-CoA. ATP + Propanoyl-CoA + HCO3- <=> ADP + Orthophosphate + (S)-Methylmalonyl-CoA (R01859, EC 6.4.1.3). Catalysed by propionyl-CoA carboxylase alpha subunit: pcca (138213506); propionyl-CoA carboxylase beta subunit: pccb (138200166).
2. (S)-Methylmalonyl-CoA <=> (R)-Methylmalonyl-CoA. (R)-Methylmalonyl-CoA <=> (S)-Methylmalonyl-CoA (R02765, EC 5.1.99.1). Catalysed by methylmalonyl-CoA/ethylmalonyl-CoA epimerase: mcee (138213269).
3. (R)-Methylmalonyl-CoA <=> Succinyl-CoA (R00833, EC 5.4.99.2). Catalysed by methylmalonyl-CoA mutase: mmut (138203596).

Reaction sequence 2 (genes listed for only part of it):
1. Propanoyl-CoA <=> Propenoyl-CoA. Electron-transferring flavoprotein + Propanoyl-CoA <=> Reduced electron-transferring flavoprotein + Propenoyl-CoA (R04432, EC 1.3.8.1). Catalysed by butyryl-CoA dehydrogenase: acads (138208609). Alternatively: Propanoyl-CoA + Oxygen <=> Propenoyl-CoA + Hydrogen peroxide (R12356, EC 1.3.3.6). Catalysed by acyl-CoA oxidase: acox1 (138209666), acox3 (138215649).
2. Propenoyl-CoA <=> 3-Hydroxypropionyl-CoA. 3-Hydroxypropionyl-CoA <=> Propenoyl-CoA + H2O (R03045, EC 4.2.1.17). Catalysed by enoyl-CoA hydratase: echs1 (138195406); enoyl-CoA hydratase / 3-hydroxyacyl-CoA dehydrogenase / 3,2-trans-enoyl-CoA isomerase: ehhadh (138201293); enoyl-CoA hydratase / long-chain 3-hydroxyacyl-CoA dehydrogenase: hadhab (138200209).
3. 3-Hydroxypropionyl-CoA => 3-Hydroxypropanoate. 3-Hydroxypropanoate + CoA <=> 3-Hydroxypropionyl-CoA + H2O (R03158, EC 3.1.2.4). Catalysed by 3-hydroxyisobutyryl-CoA hydrolase: hibch (138201409).
4. 3-Hydroxypropanoate <=> 3-Oxopropanoate. Reaction R01608. No gene is listed for this step.
5. 3-Oxopropanoate => Acetyl-CoA. 3-Oxopropanoate + CoA + NAD+ <=> Acetyl-CoA + CO2 + NADH + H+ (R00705, EC 1.2.1.18, 1.2.1.27). Catalysed by malonate-semialdehyde dehydrogenase (acetylating) / methylmalonate-semialdehyde dehydrogenase: aldh6a1 (138199874), 138203570. Alternatively: 3-Oxopropanoate + CoA + NADP+ <=> Acetyl-CoA + CO2 + NADPH + H+ (R00706, EC 1.2.1.18). Catalysed by malonate-semialdehyde dehydrogenase (acetylating) / methylmalonate-semialdehyde dehydrogenase: aldh6a1, 138203570.

Further reactions:
- Propanoyl-CoA <=> Propionyladenylate. Propionyladenylate + CoA <=> AMP + Propanoyl-CoA (R00926, EC 6.2.1.1, 6.2.1.17). Catalysed by acetyl-CoA synthetase: acss2 (138193612), 138193819, acss2l (138203195), 138215190; propionyl-CoA synthetase: acss3 (138207551).
- Propionyladenylate <=> Propanoate. ATP + Propanoate <=> Diphosphate + Propionyladenylate (R01354, EC 6.2.1.1, 6.2.1.17). Catalysed by acetyl-CoA synthetase: acss2, 138193819, acss2l, 138215190; propionyl-CoA synthetase: acss3.
- Thiamin diphosphate + 2-Oxobutanoate => 2-(alpha-Hydroxypropyl)thiamine diphosphate. 2-Oxobutanoate + Thiamin diphosphate <=> 2-(alpha-Hydroxypropyl)thiamine diphosphate + CO2 (R10996, EC 1.2.4.4). Catalysed by 2-oxoisovalerate dehydrogenase E1 component subunit alpha: bckdha (138205268); 2-oxoisovalerate dehydrogenase E1 component subunit beta: bckdhb (138194552).
- 2-(alpha-Hydroxypropyl)thiamine diphosphate + Enzyme N6-(lipoyl)lysine <=> Enzyme N6-(S-propyldihydrolipoyl)lysine + Thiamin diphosphate (R10997, EC 1.2.4.4). Catalysed by 2-oxoisovalerate dehydrogenase E1 component subunit alpha: bckdha; 2-oxoisovalerate dehydrogenase E1 component subunit beta: bckdhb.
- Enzyme N6-(S-propyldihydrolipoyl)lysine => Enzyme N6-(dihydrolipoyl)lysine + Propanoyl-CoA. Propanoyl-CoA + Enzyme N6-(dihydrolipoyl)lysine <=> CoA + Enzyme N6-(S-propyldihydrolipoyl)lysine (R10998, EC 2.3.1.168). Catalysed by 2-oxoisovalerate dehydrogenase E2 component (dihydrolipoyl transacylase): dbt (138194850).
- Enzyme N6-(dihydrolipoyl)lysine => Enzyme N6-(lipoyl)lysine. Enzyme N6-(dihydrolipoyl)lysine + NAD+ <=> Enzyme N6-(lipoyl)lysine + NADH + H+ (R07618, EC 1.8.1.4). Catalysed by dihydrolipoyl dehydrogenase: dldh (138206194).
- beta-Alanine <=> 3-Oxopropanoate. beta-Alanine + 2-Oxoglutarate <=> 3-Oxopropanoate + L-Glutamate (R00908, EC 2.6.1.19). Catalysed by 4-aminobutyrate aminotransferase / (S)-3-amino-2-methylpropionate transaminase: abat (138198426).
- Acetyl-CoA => Malonyl-CoA. ATP + Acetyl-CoA + HCO3- <=> ADP + Orthophosphate + Malonyl-CoA (R00742, EC 6.4.1.2). Catalysed by acetyl-CoA carboxylase / biotin carboxylase 2: acacb (138191731); acetyl-CoA carboxylase / biotin carboxylase 1: acaca (138196606).
- Malonyl-CoA => Acetyl-CoA. Malonyl-CoA <=> Acetyl-CoA + CO2 (R00233, EC 4.1.1.9). Catalysed by malonyl-CoA decarboxylase: mlycd (138206385).
- (S)-Methylmalonyl-CoA => Propanoyl-CoA. (S)-Methylmalonyl-CoA <=> Propanoyl-CoA + CO2 (R00923, EC 4.1.1.-). Catalysed by ethylmalonyl-CoA/methylmalonyl-CoA decarboxylase: echdc1 (138194494).
- (S)-Methylmalonate semialdehyde => Propanoyl-CoA. (S)-Methylmalonate semialdehyde + CoA + NAD+ <=> Propanoyl-CoA + CO2 + NADH + H+ (R00935, EC 1.2.1.27). Catalysed by malonate-semialdehyde dehydrogenase (acetylating) / methylmalonate-semialdehyde dehydrogenase: aldh6a1, 138203570.
- Succinate <=> Succinyl-CoA. GTP + Succinate + CoA <=> GDP + Orthophosphate + Succinyl-CoA (R00432, EC 6.2.1.4). Catalysed by succinyl-CoA synthetase alpha subunit: suclg1 (138208911); succinyl-CoA synthetase beta subunit: suclg2 (138197113), sucla2 (138201553).
- 2-Hydroxybutanoic acid <=> 2-Oxobutanoate. 2-Hydroxybutanoic acid + NAD+ <=> 2-Oxobutanoate + NADH + H+ (R01000, EC 1.1.1.27). Catalysed by L-lactate dehydrogenase: ldhba (138202415), ldhbb (138206259), ldha (138206735).

This pathway is Propanoate metabolism - Embiotoca jacksoni (black perch).
KEGG pathway eja00640
Class: Metabolism > Carbohydrate metabolism

Modules complete in this genome:
- Propanoyl-CoA metabolism, propanoyl-CoA => succinyl-CoA (M00741)
